Protein pupylation in Saccharothrix violaceirubra

Class: Protein modification. Proteins placed by automatic annotation (unreviewed entries).

Other members. Genes: pafA (F4559_002348, A0A7W7T1U0)
